A KEGG organism pathway
Organism: Bacillus methanolicus (Prokaryotes > Bacteria > Bacilli > Bacillus)
Genes are placed on KEGG's reference pathway by orthology. The organism may not use every step.

## Reactions
- UDP-N-acetyl-alpha-D-glucosamine => UDP-N-acetyl-3-(1-carboxyvinyl)-D-glucosamine. Phosphoenolpyruvate + UDP-N-acetyl-alpha-D-glucosamine <=> UDP-N-acetyl-3-(1-carboxyvinyl)-D-glucosamine + Orthophosphate (R00660, EC 2.5.1.7). Catalysed by UDP-N-acetylglucosamine 1-carboxyvinyltransferase: murA1 (BMMGA3_15905), murA2 (BMMGA3_16115).
- UDP-N-acetyl-3-(1-carboxyvinyl)-D-glucosamine => UDP-N-acetylmuramate. UDP-N-acetylmuramate + NAD+ <=> UDP-N-acetyl-3-(1-carboxyvinyl)-D-glucosamine + NADH + H+ (R03191, EC 1.3.1.98). Catalysed by UDP-N-acetylmuramate dehydrogenase: murB (BMMGA3_05675).
- UDP-N-acetylmuramate => UDP-N-acetylmuramoyl-L-alanine. ATP + UDP-N-acetylmuramate + L-Alanine <=> ADP + Orthophosphate + UDP-N-acetylmuramoyl-L-alanine (R03193, EC 6.3.2.8). Catalysed by UDP-N-acetylmuramate--alanine ligase: murC (BMMGA3_13355).
- UDP-N-acetylmuramoyl-L-alanine => UDP-N-acetylmuramoyl-L-alanyl-D-glutamate. ATP + UDP-N-acetylmuramoyl-L-alanine + D-Glutamate <=> ADP + Orthophosphate + UDP-N-acetylmuramoyl-L-alanyl-D-glutamate (R02783, EC 6.3.2.9). Catalysed by UDP-N-acetylmuramoylalanine--D-glutamate ligase: murD (BMMGA3_05660).
- UDP-N-acetylmuramoyl-L-alanyl-gamma-D-glutamyl-L-lysine + D-Alanyl-D-alanine => UDPMurNAc(oyl-L-Ala-D-gamma-Glu-L-Lys-D-Ala-D-Ala). ATP + UDP-N-acetylmuramoyl-L-alanyl-gamma-D-glutamyl-L-lysine + D-Alanyl-D-alanine <=> ADP + Orthophosphate + UDPMurNAc(oyl-L-Ala-D-gamma-Glu-L-Lys-D-Ala-D-Ala) (R04573, EC 6.3.2.10). Catalysed by UDP-N-acetylmuramoyl-tripeptide--D-alanyl-D-alanine ligase: murF (BMMGA3_01250).
- UDPMurNAc(oyl-L-Ala-D-gamma-Glu-L-Lys-D-Ala-D-Ala) + di-trans,poly-cis-Undecaprenyl phosphate => MurAc(oyl-L-Ala-D-gamma-Glu-L-Lys-D-Ala-D-Ala)-diphospho-undecaprenol. UDPMurNAc(oyl-L-Ala-D-gamma-Glu-L-Lys-D-Ala-D-Ala) + di-trans,poly-cis-Undecaprenyl phosphate <=> UMP + MurAc(oyl-L-Ala-D-gamma-Glu-L-Lys-D-Ala-D-Ala)-diphospho-undecaprenol (R05629, EC 2.7.8.13). Catalysed by phospho-N-acetylmuramoyl-pentapeptide-transferase: mraY (BMMGA3_05655).
- MurAc(oyl-L-Ala-D-gamma-Glu-L-Lys-D-Ala-D-Ala)-diphospho-undecaprenol => Undecaprenyl-diphospho-N-acetylmuramoyl-(N-acetylglucosamine)-L-alanyl-gamma-D-glutamyl-L-lysyl-D-alanyl-D-alanine. MurAc(oyl-L-Ala-D-gamma-Glu-L-Lys-D-Ala-D-Ala)-diphospho-undecaprenol + UDP-N-acetyl-alpha-D-glucosamine <=> Undecaprenyl-diphospho-N-acetylmuramoyl-(N-acetylglucosamine)-L-alanyl-gamma-D-glutamyl-L-lysyl-D-alanyl-D-alanine + UDP (R05662, EC 2.4.1.227). Catalysed by UDP-N-acetylglucosamine--N-acetylmuramyl-(pentapeptide) pyrophosphoryl-undecaprenol N-acetylglucosamine transferase: murG (BMMGA3_05670).
- UDP-N-acetylmuramoyl-L-alanyl-D-glutamate => UDP-N-acetylmuramoyl-L-alanyl-gamma-D-glutamyl-meso-2,6-diaminopimelate. ATP + UDP-N-acetylmuramoyl-L-alanyl-D-glutamate + meso-2,6-Diaminoheptanedioate <=> ADP + Orthophosphate + UDP-N-acetylmuramoyl-L-alanyl-gamma-D-glutamyl-meso-2,6-diaminopimelate (R02788, EC 6.3.2.13). Catalysed by UDP-N-acetylmuramoyl-L-alanyl-D-glutamate--2,6-diaminopimelate ligase: murE (BMMGA3_05645).
- UDP-N-acetylmuramoyl-L-alanyl-gamma-D-glutamyl-meso-2,6-diaminopimelate + D-Alanyl-D-alanine => UDP-N-acetylmuramoyl-L-alanyl-D-glutamyl-6-carboxy-L-lysyl-D-alanyl-D-alanine. ATP + UDP-N-acetylmuramoyl-L-alanyl-gamma-D-glutamyl-meso-2,6-diaminopimelate + D-Alanyl-D-alanine <=> ADP + Orthophosphate + UDP-N-acetylmuramoyl-L-alanyl-D-glutamyl-6-carboxy-L-lysyl-D-alanyl-D-alanine (R04617, EC 6.3.2.10). Catalysed by UDP-N-acetylmuramoyl-tripeptide--D-alanyl-D-alanine ligase: murF.
- UDP-N-acetylmuramoyl-L-alanyl-D-glutamyl-6-carboxy-L-lysyl-D-alanyl-D-alanine + di-trans,poly-cis-Undecaprenyl phosphate => Undecaprenyl-diphospho-N-acetylmuramoyl-L-alanyl-D-glutamyl-meso-2,6-diaminopimeloyl-D-alanyl-D-alanine. UDP-N-acetylmuramoyl-L-alanyl-D-glutamyl-6-carboxy-L-lysyl-D-alanyl-D-alanine + di-trans,poly-cis-Undecaprenyl phosphate <=> UMP + Undecaprenyl-diphospho-N-acetylmuramoyl-L-alanyl-D-glutamyl-meso-2,6-diaminopimeloyl-D-alanyl-D-alanine (R05630, EC 2.7.8.13). Catalysed by phospho-N-acetylmuramoyl-pentapeptide-transferase: mraY.
- Undecaprenyl-diphospho-N-acetylmuramoyl-L-alanyl-D-glutamyl-meso-2,6-diaminopimeloyl-D-alanyl-D-alanine => Undecaprenyl-diphospho-N-acetylmuramoyl-(N-acetylglucosamine)-L-alanyl-D-glutamyl-meso-2,6-diaminopimeloyl-D-alanyl-D-alanine. Undecaprenyl-diphospho-N-acetylmuramoyl-L-alanyl-D-glutamyl-meso-2,6-diaminopimeloyl-D-alanyl-D-alanine + UDP-N-acetyl-alpha-D-glucosamine <=> Undecaprenyl-diphospho-N-acetylmuramoyl-(N-acetylglucosamine)-L-alanyl-D-glutamyl-meso-2,6-diaminopimeloyl-D-alanyl-D-alanine + UDP (R05032, EC 2.4.1.227). Catalysed by UDP-N-acetylglucosamine--N-acetylmuramyl-(pentapeptide) pyrophosphoryl-undecaprenol N-acetylglucosamine transferase: murG.
- UDP-N-acetyl-3-(1-carboxyvinyl)-D-glucosamine => UDP-N-acetylmuramate. UDP-N-acetylmuramate + NADP+ <=> UDP-N-acetyl-3-(1-carboxyvinyl)-D-glucosamine + NADPH + H+ (R03192, EC 1.3.1.98). Catalysed by UDP-N-acetylmuramate dehydrogenase: murB.
- D-Alanine <=> D-Alanyl-D-alanine. ATP + 2 D-Alanine <=> ADP + Orthophosphate + D-Alanyl-D-alanine (R01150, EC 6.3.2.4). Catalysed by D-alanine-D-alanine ligase: ddl (BMMGA3_01245).
- di-trans,poly-cis-Undecaprenol => di-trans,poly-cis-Undecaprenyl phosphate. ATP + di-trans,poly-cis-Undecaprenol <=> ADP + di-trans,poly-cis-Undecaprenyl phosphate (R05626, EC 2.7.1.66). Catalysed by undecaprenol kinase: BMMGA3_11945.
- trans,trans-Farnesyl diphosphate => di-trans,poly-cis-Undecaprenyl diphosphate. trans,trans-Farnesyl diphosphate + 8 Isopentenyl diphosphate <=> di-trans,poly-cis-Undecaprenyl diphosphate + 8 Diphosphate (R06447, EC 2.5.1.31). Catalysed by undecaprenyl diphosphate synthase: uppS (BMMGA3_06275).
- di-trans,poly-cis-Undecaprenyl diphosphate => di-trans,poly-cis-Undecaprenyl phosphate. di-trans,poly-cis-Undecaprenyl diphosphate + H2O <=> di-trans,poly-cis-Undecaprenyl phosphate + Orthophosphate (R05627, EC 3.6.1.27). Catalysed by undecaprenyl-diphosphatase: uppP4 (BMMGA3_09955), uppP (BMMGA3_01815); undecaprenyl-diphosphatase: BMMGA3_16685.

## Other genes on the map
- ponA (BMMGA3_10565): Penicillin-binding protein 1A/1B [K05366; EC 2.4.99.28, 3.4.16.4]
- BMMGA3_03805: penicillin-binding protein [K12555; EC 2.4.99.28, 3.4.16.4]
- BMMGA3_03925: penicillin-binding protein, peptidoglycan glycosyltransferase [K12555; EC 2.4.99.28, 3.4.16.4]
- pbpG (BMMGA3_16220): Penicillin-binding protein 2D [K21464; EC 2.4.99.28, 3.4.16.4]
- pbpB (BMMGA3_05635): Penicillin-binding protein 2B [K08724]
- spoVD (BMMGA3_05640): Stage V sporulation protein D [K08384]
- BMMGA3_08650: hypothetical protein [K21465]
- BMMGA3_11740: hypothetical protein [K21465]
- dacA (BMMGA3_00075): D-alanyl-D-alanine carboxypeptidase DacA [K07258; EC 3.4.16.4]
- dacF (BMMGA3_11085): D-alanyl-D-alanine carboxypeptidase DacF [K07258; EC 3.4.16.4]
- dacB (BMMGA3_11010): D-alanyl-D-alanine carboxypeptidase DacB [K07258; EC 3.4.16.4]
- yodJ (BMMGA3_10075): Putative carboxypeptidase YodJ [K07260; EC 3.4.17.14]
- BMMGA3_13295: membrane carboxypeptidase [K03693]

The pathway described above: Peptidoglycan biosynthesis - Bacillus methanolicus
KEGG pathway bmet00550
Class: Metabolism > Glycan biosynthesis and metabolism
